Organism: Pseudochrobactrum asaccharolyticum. Proteins placed by automatic annotation (unreviewed entries).

Sub-pathway: FAD from FMN
Step 1 of 1: FAD synthase (EC 2.7.7.2); riboflavin kinase (EC 2.7.1.26). Genes: DFR47_101128 (A0A366E830)
  FMN + ATP + H(+) = FAD + diphosphate [RHEA:17237]
  riboflavin + ATP = FMN + ADP + H(+) [RHEA:14357]

Pathway: FAD biosynthesis (cofactor biosynthesis) in Pseudochrobactrum asaccharolyticum.
